One subsystem of EMBL GEMs Tropicimonas sediminicola DSM 29339, a genome-scale metabolic model of Tropicimonas sediminicola DSM 29339: 9 reactions and 14 genes.
The model file names no subsystems; reactions are grouped by the subsystem or pathway that their identifiers have in BiGG, VMH, KEGG or MetaCyc, so a group may be only a fragment of its pathway.

- Allantoin + H2O → Allantoate + H+ in the cytosol. Allantoinase (EC 3.5.2.5), encoded by WP_089231415.1 or WP_089233194.1.
- 2-Oxoglutarate + L-Glutamine + 2 H+ + 2 Reduced ferredoxin → 2 L-Glutamate + 2 Oxidized ferredoxin in the cytosol. L-glutamate ferredoxin oxidoreductase (EC 1.4.7.1), encoded by WP_089233928.1.
- CO2 + 5,10-Methylenetetrahydrofolate + NADH + Ammonium → Glycine + NAD+ + 5,6,7,8-Tetrahydrofolate in the cytosol. GLYCL 2 (EC 2.1.2.10), encoded by WP_089230520.1 or WP_089234168.1 or WP_089235204.1.
- CO2 + H2O ⇌ Carbonic acid in the cytosol. Carboxylic acid dissociation, encoded by WP_089234740.1.
- 2 H+ + Nitrate + 2 Reduced ferredoxin → H2O + Nitrite + 2 Oxidized ferredoxin in the cytosol. Ferredoxin-nitrate reductase (EC 1.7.7.2), encoded by WP_089234069.1.
- Ubiquinol-8 [cytosol] + Nitrate [periplasm] → Ubiquinone-8 [cytosol] + H2O [periplasm] + Nitrite [periplasm]. Nitrate reductase (Ubiquinol-8), encoded by (WP_089232220.1 and WP_089232223.1 and WP_089232224.1) or (WP_089232220.1 and WP_089232221.1 and WP_089232222.1 and WP_089232223.1 and WP_089232224.1).
- Menaquinol 8 [cytosol] + Nitrate [periplasm] → Menaquinone 8 [cytosol] + H2O [periplasm] + Nitrite [periplasm]. Nitrate reductase (Menaquinol-8) (periplasm) (EC 1.7.99.4), encoded by WP_089232220.1 and WP_089232223.1 and WP_089232224.1.
- 4 H+ [cytosol] + Nitrate [cytosol] + 2 Ferrocytochrome C [cytosol] → H2O [cytosol] + Nitrite [cytosol] + 2 H+ [periplasm] + 2 Ferricytochrome c [cytosol]. Nitrate reductase (Cytochrome c) periplasmic, no gene assigned.
- 2 H+ + H2O + (-)-Ureidoglycolate → CO2 + Glyoxylate + 2 Ammonium in the cytosol. Ureidoglycolate hydrolase (EC 3.5.3.19), encoded by WP_089233193.1.

Subsystem: Nitrogen metabolism